Lipoic acid metabolism - Cervus canadensis (wapiti)
KEGG pathway ccad00785
Organism: Cervus canadensis (wapiti) (Eukaryotes > Animals > Mammals > Artiodactyla)
Projected from a reference pathway through KEGG orthologs, so not all of it need apply to this organism.
Class: Metabolism > Metabolism of cofactors and vitamins

Lipoic acid biosynthesis, animals and bacteria, octanoyl-ACP => dihydrolipoyl-H => dihydrolipoyl-E2 (module M00883, complete in this genome):
(1) Octanoyl-[acp] => [Glycine cleavage system H]-N6-octanoyl-L-lysine. Octanoyl-[acp] + Glycine cleavage system H <=> [Glycine cleavage system H]-N6-octanoyl-L-lysine + Acyl-carrier protein (R12428, EC 2.3.1.181). Catalysed by lipoyl(octanoyl) transferase 2: LIPT2 (122450388).
(2) [Glycine cleavage system H]-N6-octanoyl-L-lysine => Dihydrolipoylprotein. [Glycine cleavage system H]-N6-octanoyl-L-lysine + [Fe-S] cluster scaffold protein carrying a [4Fe-4S]2+ cluster + 2 S-Adenosyl-L-methionine + 2 Reduced [2Fe-2S] ferredoxin + 8 H+ <=> Dihydrolipoylprotein + [Fe-S] cluster scaffold protein + 2 Hydrogen sulfide + 4 Fe2+ + 2 L-Methionine + 2 5'-Deoxyadenosine + 2 Oxidized [2Fe-2S] ferredoxin (R12424, EC 2.8.1.8). Catalysed by lipoyl synthase: LIAS (122422057).
(3) Dihydrolipoylprotein => Enzyme N6-(dihydrolipoyl)lysine. Dihydrolipoylprotein + Lipoyl-carrier protein E2 <=> Glycine cleavage system H + Enzyme N6-(dihydrolipoyl)lysine (R12432, EC 2.3.1.204). Catalysed by lipoyltransferase 1: LIPT1 (122441403), 122453286.

Lipoic acid biosynthesis, plants and bacteria, octanoyl-ACP => dihydrolipoyl-E2/H (module M00881, partly present):
(1) Octanoyl-[acp] => [Lipoyl-carrier protein E2]-N6-octanoyl-L-lysine. Octanoyl-[acp] + Lipoyl-carrier protein E2 <=> [Lipoyl-carrier protein E2]-N6-octanoyl-L-lysine + Acyl-carrier protein (R12427, EC 2.3.1.181). Catalysed by lipoyltransferase 1: LIPT1, 122453286.
(2) [Lipoyl-carrier protein E2]-N6-octanoyl-L-lysine => Enzyme N6-(dihydrolipoyl)lysine. [Lipoyl-carrier protein E2]-N6-octanoyl-L-lysine + [Fe-S] cluster scaffold protein carrying a [4Fe-4S]2+ cluster + 2 S-Adenosyl-L-methionine + 2 Reduced [2Fe-2S] ferredoxin + 8 H+ <=> Enzyme N6-(dihydrolipoyl)lysine + [Fe-S] cluster scaffold protein + 2 Hydrogen sulfide + 4 Fe2+ + 2 L-Methionine + 2 5'-Deoxyadenosine + 2 Oxidized [2Fe-2S] ferredoxin (R12423, EC 2.8.1.8). Catalysed by lipoyl synthase: LIAS.
(3) From the substrate of step 1: Octanoyl-[acp] => [Glycine cleavage system H]-N6-octanoyl-L-lysine. Reaction R12428 (LIPT2), as in step 1 of module M00883.
(4) [Glycine cleavage system H]-N6-octanoyl-L-lysine => Dihydrolipoylprotein. Reaction R12424 (LIAS), as in step 2 of module M00883.

Further reactions:
- (R)-Lipoate => Lipoyl-AMP. ATP + (R)-Lipoate <=> Diphosphate + Lipoyl-AMP (R07770, EC 6.3.1.20). Catalysed by medium-chain acyl-CoA ligase / lipoate-activating enzyme: ACSM1 (122433375).
- Lipoyl-AMP => Enzyme N6-(lipoyl)lysine. Lipoyl-AMP + Lipoyl-carrier protein E2 <=> Enzyme N6-(lipoyl)lysine + AMP (R12450). Catalysed by lipoyltransferase 1: LIPT1, 122453286.

Modules complete in this genome:
- Glycine cleavage system (M00621)
- Pyruvate oxidation, pyruvate => acetyl-CoA (M00307)
- Lipoic acid biosynthesis, eukaryotes, octanoyl-ACP => dihydrolipoyl-H (M00882)
- Lipoic acid biosynthesis, animals and bacteria, octanoyl-ACP => dihydrolipoyl-H => dihydrolipoyl-E2 (M00883)
